Protein biosynthesis > ribosome biogenesis > small ribosomal subunit (SSU) > SSU processome > pre-40S ribosomal subunit nuclear export
Helianthus annuus, MapMan bin assignment (PLAZA 5.0)

Identifier: 17.1.3.2.2
Parent bin: Protein biosynthesis > ribosome biogenesis > small ribosomal subunit (SSU) > SSU processome
Child terms with annotated genes: Protein biosynthesis > ribosome biogenesis > small ribosomal subunit (SSU) > SSU processome > pre-40S ribosomal subunit nuclear export > export factor (Ltv1) (1); Protein biosynthesis > ribosome biogenesis > small ribosomal subunit (SSU) > SSU processome > pre-40S ribosomal subunit nuclear export > export factor (Dim2) (1); Protein biosynthesis > ribosome biogenesis > small ribosomal subunit (SSU) > SSU processome > pre-40S ribosomal subunit nuclear export > protein kinase (RIO2) (3)

Protein biosynthesis > ribosome biogenesis > small ribosomal subunit (SSU) > SSU processome > pre-40S ribosomal subunit nuclear export > export factor (Ltv1) (1):
- HanXRQChr09g0269371

Protein biosynthesis > ribosome biogenesis > small ribosomal subunit (SSU) > SSU processome > pre-40S ribosomal subunit nuclear export > export factor (Dim2) (1):
HanXRQChr08g0232741

Protein biosynthesis > ribosome biogenesis > small ribosomal subunit (SSU) > SSU processome > pre-40S ribosomal subunit nuclear export > protein kinase (RIO2) (3):
HanXRQChr14g0458331, HanXRQChr15g0464981, HanXRQChr15g0465141
